A KEGG organism pathway
Organism: Eublepharis macularius (Leopard gecko) (Eukaryotes > Animals > Reptiles > Squamata)
Genes are placed on KEGG's reference pathway by orthology. The organism may not use every step.

Reactions
  Malonyl-[acp] methyl ester => 3-Ketoglutaryl-[acp] methyl ester. Malonyl-[acp] methyl ester + Malonyl-[acyl-carrier protein] <=> 3-Ketoglutaryl-[acp] methyl ester + CO2 + Acyl-carrier protein (R10115, EC 2.3.1.179). Catalysed by 3-oxoacyl-[acyl-carrier-protein] synthase II: OXSM (129337925).
  Glutaryl-[acp] methyl ester => 3-Ketopimeloyl-[acp] methyl ester. Glutaryl-[acp] methyl ester + Malonyl-[acyl-carrier protein] <=> 3-Ketopimeloyl-[acp] methyl ester + CO2 + Acyl-carrier protein (R10119, EC 2.3.1.179). Catalysed by 3-oxoacyl-[acyl-carrier-protein] synthase II: OXSM.
  Biotin => Biotinyl-5'-AMP. ATP + Biotin <=> Diphosphate + Biotinyl-5'-AMP (R01074, EC 6.3.4.10, 6.3.4.11, 6.3.4.15, 6.3.4.9). Catalysed by biotin---protein ligase: HLCS (129325853).
  Biotinyl-5'-AMP => Holo-[carboxylase]. Biotinyl-5'-AMP + Apo-[carboxylase] <=> AMP + Holo-[carboxylase] (R05145, EC 6.3.4.10, 6.3.4.11, 6.3.4.15, 6.3.4.9). Catalysed by biotin---protein ligase: HLCS.
  Biocytin => L-Lysine + Biotin. Biocytin + H2O <=> Biotin + L-Lysine (R01077, EC 3.5.1.12). Catalysed by biotinidase: BTD (129337494).

This pathway is Biotin metabolism - Eublepharis macularius (Leopard gecko).
KEGG pathway emc00780
Class: Metabolism > Metabolism of cofactors and vitamins

Biotin (vitamin H or vitamin B7) is the essential cofactor of biotin-dependent carboxylases, such as pyruvate carboxylase and acetyl-CoA carboxylase. Mammals cannot synthesize biotin, while in bacteria, fungi, and plants it is synthesized from pimelate thioester through different pathways. In E. coli and many organisms, pimelate thioester is derived from malonyl-ACP. The pathway starts with the methylation to malonyl-ACP methyl ester, followed by the fatty acid chain elongation cycle to form pimeloyl-ACP methyl ester, which is then demethylated to form pimeloyl-ACP. Pimeloyl-ACP is converted to biotin through the final four steps in the biotin bicyclic ring assembly, which are conserved among biotin-producing organisms. In B. subtilis, biotin is derived from pimeloyl-ACP formed by oxidative cleavage of long-chain acyl-ACPs. Some bacteria synthesize biotin from pimeloyl-CoA derived from pimelate. Biotin is covalently attached to biotin-dependent carboxylase by biotin protein ligase, also known as holocarboxylase synthase in mammals, to form an active holocarboxylase. After degradation of the biotinylated carboxylase into biocytin, it is further degraded by biotinidase to release free biotin, which is recycled in holocarboxylase synthesis. Biotin is catabolized by beta-oxidation of the valeric acid side chain or oxidation of sulfur in the heterocyclic ring.
